Organism: Candidatus Ruthia magnifica Cm Calyptogena magnifica, genome GCF_000015105.1 (Gammaproteobacteria); 3 of 7 orthologous groups of one pathway present.

- Dut2, Dimeric dUTPase (COG4508; EC 3.6.1.23): RMAG_RS02630 (WP_011737905.1, 224 aa)
- ThyA, Thymidylate synthase (COG0207; EC 2.1.1.45): RMAG_RS03075 (WP_011737990.1, 264 aa)
- Tmk, Thymidylate kinase (COG0125; EC 2.7.4.9): RMAG_RS01135 (WP_011737631.1, 205 aa)
Not found in this genome: NrdD (COG1328), Dcd (COG0717), Dut (COG0756), ThyX (COG1351)

Pathway or system: Thymidylate biosynthesis.
